# Vesicle trafficking > multi-pathway trafficking regulation > vesicle tethering > RAB-GTPase guanyl-nucleotide exchange

Organism: Beta vulgaris subsp. vulgaris
Source: MapMan bin assignment (MapMan store resource 534)

Vesicle trafficking > multi-pathway trafficking regulation > vesicle tethering > RAB-GTPase guanyl-nucleotide exchange > RAB-H1 GTPase nucleotide exchange factor (LOT) (1):
- bv9_203090_omzr

Identifier: 22.5.2.3
Parent bin: Vesicle trafficking > multi-pathway trafficking regulation > vesicle tethering
Child terms with annotated genes: Vesicle trafficking > multi-pathway trafficking regulation > vesicle tethering > RAB-GTPase guanyl-nucleotide exchange > RAB-H1 GTPase nucleotide exchange factor (LOT) (1)
